# Calcium signaling pathway - Zalophus californianus (California sea lion)
KEGG pathway zca04020
Organism: Zalophus californianus (California sea lion) (Eukaryotes > Animals > Mammals > Carnivora)
Projected from a reference pathway through KEGG orthologs, so not all of it need apply to this organism.
Class: Environmental Information Processing > Signal transduction

Interactions and regulation (reference wiring, genes placed by orthology)
- Key: -> activation, -| inhibition, => induced expression, =| repressed expression, --- binding, -+- dissociation, ..> indirect effect, -/- lost interaction, ... state change.
- SLC8A3/SLC8A2/SLC8A1 is linked to Sodium cation and Calcium cation (relation type not given)
- Calcium cation is linked to PLCD3/PLCD1/PLCD4 and MCU (relation type not given)
- PLCD3/PLCD1/PLCD4 is linked to ITPR1/ITPR2/ITPR3 via D-myo-Inositol 1,4,5-trisphosphate
- PLCD3/PLCD1/PLCD4 is linked to PRKCA/PRKCB/PRKCG via Diacylglycerol
- ITPR1/ITPR2/ITPR3 is linked to Calcium cation (relation type not given)
- PRKCA/PRKCB/PRKCG is linked to Calcium cation (relation type not given)
- CHRM1 group (CHRM1, CHRM3, CHRM5, ADRB1, ADRB2, ADRB3, DRD1, HRH2, HTR4, HTR5A, HTR6, HTR7, ADORA2A, ADORA2B, DRD5, 113920833 [HTR5]) -> GNAS/GNAL/113936968 [GNAS]
- GNAS/GNAL/113936968 [GNAS] -> ADCY1 group (ADCY1, ADCY2, ADCY3, ADCY4, ADCY7, ADCY8, ADCY9)
- ADCY1 group is linked to PRKACA/PRKACB via 3',5'-Cyclic AMP
- PRKACA/PRKACB -| PLN (phosphorylation)
- PLN -| ATP2A2/ATP2A1/ATP2A3
- ATP2A2/ATP2A1/ATP2A3 is linked to Calcium cation (relation type not given)
- ATP2B2 group (ATP2B2, ATP2B1, ATP2B3, ATP2B4) is linked to Calcium cation (relation type not given)
- STIM1/STIM2 -> ORAI1/ORAI2/ORAI3
- ORAI1/ORAI2/ORAI3 is linked to Calcium cation (relation type not given)
- SLN group (SLN, MRLN, ARLN, ERLN, 113918646 [ALN]) -| ATP2A2/ATP2A1/ATP2A3
- The complex of VDAC1 group (VDAC1, VDAC2, VDAC3, 113927034 [VDAC1], 113933268 [VDAC1], 113922046 [VDAC3]) + PPIF + SLC25A4 group (SLC25A4, SLC25A31, SLC25A6, SLC25A5, 113924501 [SLC25A4S], 113933553 [SLC25A4S]) is linked to Calcium cation (relation type not given)
- TNNC1/TNNC2 is linked to Calcium cation (relation type not given)
- CACNA1C group (CACNA1C, CACNA1D, CACNA1F, CACNA1S) is linked to Calcium cation (relation type not given)
- CACNA1C group -> RYR1/RYR2/RYR3
- RYR1/RYR2/RYR3 is linked to Calcium cation (relation type not given)
- CACNA1A/CACNA1B/CACNA1E is linked to Calcium cation (relation type not given)
- CACNA1G/CACNA1H/CACNA1I is linked to Calcium cation (relation type not given)
- CHRNA7 group (CHRNA7, GRIN1, GRIN2A, GRIN2B, GRIN2C, GRIN2D, GRIN3A, GRIN3B, P2RX2, P2RX3, P2RX4, P2RX5, P2RX6, P2RX7) is linked to Calcium cation (relation type not given)
- HRC --- TRDN
- HRC --- ATP2A2/ATP2A1/ATP2A3
- PHKG2 group (PHKG2, PHKG1, PHKA1, PHKA2, PHKB) --- CALM1 group (CALM1, CALML4, CALML6, CALML3, CALM3, CALM2, 113914077 [CALM], 113920384 [CALM], 113922505 [CALM], 113922995 [CALM], 113925822 [CALM], 113929195 [CALM], 113929739 [CALM], 118356210 [CALM])
- CALM1 group -> MYLK group (MYLK, MYLK4, MYLK3, MYLK2); PDE1C/PDE1A/PDE1B; ADCY1/ADCY3/ADCY8
- CALM1 group is linked to Calcium cation (relation type not given)
- CALM1 group --- NOS1/NOS2/NOS3
- PPP3CB group (PPP3CB, PPP3CC, PPP3CA, PPP3R2, PPP3R1) --- CALM1 group
- PPP3CB group -> NFATC1 group (NFATC1, NFATC2, NFATC3, NFATC4); TFEB (dephosphorylation)
- CAMK1 group (CAMK1, CAMK1D, CAMK1G, CAMK2B, CAMK2G, CAMK2D, CAMK2A, CAMK4) --- CALM1 group
- EGF group (EGF, TGFA, PDGFA, PDGFB, PDGFC, FGF1, FGF2, FGF7, FGF3, FGF4, FGF22, FGF9, FGF6, FGF8, FGF5, FGF17, FGF20, FGF18, FGF10, FGF16, FGF21, FGF23, VEGFA, VEGFB, VEGFC, VEGFD, NGF, HGF, MST1, GDNF) -> EGFR group (EGFR, ERBB2, ERBB3, ERBB4, PDGFRA, PDGFRB, FGFR1, FGFR2, FGFR3, FGFR4, FLT1, FLT4, KDR, NTRK1, NTRK2, NTRK3, MET, MST1R, RET)
- EGFR group -> PLCG1/PLCG2
- PLCG1/PLCG2 is linked to ITPR1/ITPR2/ITPR3 via D-myo-Inositol 1,4,5-trisphosphate
- PLCG1/PLCG2 is linked to PRKCA/PRKCB/PRKCG via Diacylglycerol
- F2R group (F2R, BDKRB1, BDKRB2, CHRM1, CHRM2, CHRM3, ADRA1A, ADRA1B, ADRA1D, HRH1, HTR2B, HTR2A, HTR2C, AGTR1, GRPR, CCKAR, CCKBR, CXCR4, EDNRA, EDNRB, NTSR1, TACR1, TACR2, TACR3, AVPR1A, AVPR1B, OXTR, LHCGR, PTGER1, PTGER3, PTGFR, TBXA2R, PTAFR, LTB4R2, CYSLTR1, CYSLTR2, GRM1, GRM5, 113938514 [TRHR]) -> GNAQ group (GNAQ, GNA11, GNA14, GNA15)
- GNAQ group -> PLCB2 group (PLCB2, PLCB3, PLCB1, PLCB4)
- PLCB2 group is linked to ITPR1/ITPR2/ITPR3 via D-myo-Inositol 1,4,5-trisphosphate
- PLCB2 group is linked to PRKCA/PRKCB/PRKCG via Diacylglycerol
- PLCE1 is linked to ITPR1/ITPR2/ITPR3 via D-myo-Inositol 1,4,5-trisphosphate
- PLCE1 is linked to PRKCA/PRKCB/PRKCG via Diacylglycerol
- PLCE1 is linked to 3',5'-Cyclic AMP (relation type not given)
- PLCZ1 is linked to ITPR1/ITPR2/ITPR3 via D-myo-Inositol 1,4,5-trisphosphate
- PLCZ1 is linked to PRKCA/PRKCB/PRKCG via Diacylglycerol
- CASQ1/CASQ2 --- the complex of TRDN + ASPH + RYR1/RYR2/RYR3
- PTK2B is linked to Calcium cation (relation type not given)
- CD38 is linked to RYR1/RYR2/RYR3 via Cyclic ADP-ribose
- CD38 is linked to ATP and NADH (relation type not given)
- CD38 is linked to TPCN1/TPCN2 via Nicotinic acid adenine dinucleotide phosphate
- TPCN1/TPCN2 is linked to Calcium cation (relation type not given)
- SPHK2/SPHK1 is linked to Sphingosine 1-phosphate (relation type not given)
- 1-Phosphatidyl-1D-myo-inositol 3,5-bisphosphate is linked to TPCN1/TPCN2 and MCOLN1/MCOLN2/MCOLN3 (relation type not given)
- MCOLN1/MCOLN2/MCOLN3 is linked to Calcium cation (relation type not given)
- ITPKA/ITPKB/ITPKC is linked to Calcium cation (relation type not given)

Genes
- ASPH (113939883): aspartyl/asparaginyl beta-hydroxylase isoform X4 [K00476; EC 1.14.11.16]
- PHKG2 (113933425): phosphorylase b kinase gamma catalytic chain, liver/testis isoform [K00871; EC 2.7.11.19]
- PHKG1 (113933683): phosphorylase b kinase gamma catalytic chain, skeletal muscle/heart isoform [K00871; EC 2.7.11.19]
- MYLK (113916853): myosin light chain kinase, smooth muscle isoform X1 [K00907; EC 2.7.11.18]
- MYLK4 (113926282): myosin light chain kinase family member 4 [K00907; EC 2.7.11.18]
- MYLK3 (113936659): myosin light chain kinase 3 isoform X1 [K00907; EC 2.7.11.18]
- MYLK2 (113937891): myosin light chain kinase 2, skeletal/cardiac muscle [K00907; EC 2.7.11.18]
- ITPKA (113909649): inositol-trisphosphate 3-kinase A [K00911; EC 2.7.1.127]
- ITPKB (113932506): inositol-trisphosphate 3-kinase B [K00911; EC 2.7.1.127]
- ITPKC (113936561): inositol-trisphosphate 3-kinase C isoform X1 [K00911; EC 2.7.1.127]
- PLCG1 (113938304): LOW QUALITY PROTEIN: 1-phosphatidylinositol 4,5-bisphosphate phosphodiesterase gamma-1 [K01116; EC 3.1.4.11]
- CD38 (113924284): ADP-ribosyl cyclase/cyclic ADP-ribose hydrolase 1 [K01242; EC 3.2.2.6, 2.4.99.20]
- CALM1 (113908798): calmodulin-1 [K02183]
- CALML4 (113910547): LOW QUALITY PROTEIN: calmodulin-like protein 4 [K02183]
- 113914077: calmodulin [K02183]
- CALML6 (113914445): calmodulin-like protein 6 [K02183]
- 113920384: calmodulin [K02183]
- 113922505: calmodulin [K02183]
- 113922995: calmodulin [K02183]
- CALML3 (113923011): LOW QUALITY PROTEIN: calmodulin-like protein 3 [K02183]
- 113925822: calmodulin [K02183]
- 113929195: calmodulin [K02183]
- 113929739: calmodulin [K02183]
- CALM3 (113936086): calmodulin-3 [K02183]
- CALM2 (113937538): calmodulin-2 [K02183]
- 118356210: calmodulin [K02183]
- NGF (113936078): beta-nerve growth factor [K02582]
- PRKCA (113939477): protein kinase C alpha type isoform X1 [K02677; EC 2.7.11.13]
- NTRK1 (113932722): high affinity nerve growth factor receptor isoform X1 [K03176; EC 2.7.10.1]
- F2R (113929280): proteinase-activated receptor 1 [K03914]
- BDKRB1 (113910335): bradykinin receptor B1 [K03915]
- BDKRB2 (113910334): bradykinin receptor B2 [K03916]
- CHRM1 (113913769): muscarinic acetylcholine receptor M1 isoform X1 [K04129]
- CHRM2 (113911755): muscarinic acetylcholine receptor M2 [K04130]
- CHRM3 (113922192): muscarinic acetylcholine receptor M3 [K04131]
- CHRM5 (113908738): muscarinic acetylcholine receptor M5 [K04133]
- ADRA1A (113924837): alpha-1A adrenergic receptor isoform X1 [K04135]
- ADRA1B (113928399): adrenergic receptor alpha-1B [K04136]
- ADRA1D (113937907): adrenergic receptor alpha-1D [K04137]
- ADRB1 (113923428): adrenergic receptor beta-1 [K04141]
- ADRB2 (113928893): adrenergic receptor beta-2 [K04142]
- ADRB3 (113925206): adrenergic receptor beta-3 [K04143]
- DRD1 (113928441): D(1A) dopamine receptor [K04144]
- HRH1 (113916060): histamine receptor H1 [K04149]
- HRH2 (113929922): histamine receptor H2 [K04150]
- HTR2B (113919697): 5-hydroxytryptamine receptor 2 [K04157]
- HTR2A (113920986): 5-hydroxytryptamine receptor 2 [K04157]
- HTR2C (113931512): 5-hydroxytryptamine receptor 2 [K04157]
- HTR4 (113929878): 5-hydroxytryptamine receptor 4 [K04160]
- HTR5A (113911561): 5-hydroxytryptamine receptor 5 [K04161]
- 113920833: 5-hydroxytryptamine receptor 5 [K04161]
- HTR6 (113938148): 5-hydroxytryptamine receptor 6 [K04162]
- HTR7 (113923851): 5-hydroxytryptamine receptor 7 [K04163]
- AGTR1 (113915804): type-1 angiotensin II receptor [K04166]
- GRPR (113931130): gastrin-releasing peptide receptor [K04169]
- CXCR4 (113919282): C-X-C chemokine receptor type 4 isoform X1 [K04189]
- CCKAR (113924045): cholecystokinin A receptor [K04194]
- CCKBR (113914618): cholecystokinin B receptor [K04195]
- EDNRA (113924358): endothelin receptor type A [K04197]
- EDNRB (113920546): endothelin receptor type B [K04198]
- NTSR1 (113938038): neurotensin receptor 1 [K04211]
- TACR1 (113938627): tachykinin receptor 1 [K04222]
- TACR2 (113923474): tachykinin receptor 2 [K04223]
- TACR3 (113925112): tachykinin receptor 3 [K04224]
- AVPR1A (113923082): arginine vasopressin receptor 1A [K04226]
- AVPR1B (113932629): arginine vasopressin receptor 1B [K04227]
- OXTR (113917549): oxytocin receptor [K04229]
- LHCGR (113937134): lutropin-choriogonadotropic hormone receptor [K04248]
- PTGER1 (113916281): prostaglandin E2 receptor EP1 subtype [K04258]
- PTGER3 (113934232): prostaglandin E2 receptor EP3 subtype isoform X1 [K04260]
- PTGFR (113916313): prostaglandin F receptor [K04262]
- TBXA2R (113917986): thromboxane A2 receptor [K04264]
- ADORA2A (113912769): adenosine receptor A2a [K04266]
- ADORA2B (113939424): adenosine receptor A2b [K04267]
- PTAFR (113914844): platelet-activating factor receptor [K04279]
- 113938514: LOW QUALITY PROTEIN: thyrotropin-releasing hormone receptor-like [K04282]
- LTB4R2 (113908986): leukotriene B4 receptor 2 [K04297]
- CYSLTR1 (113931174): cysteinyl leukotriene receptor 1 [K04322]
- CYSLTR2 (113919220): cysteinyl leukotriene receptor 2 [K04323]
- CACNA1A (113918149): voltage-dependent P/Q-type calcium channel subunit alpha-1A isoform X1 [K04344]
- PRKACA (113916866): cAMP-dependent protein kinase catalytic subunit alpha isoform X1 [K04345; EC 2.7.11.11]
- PRKACB (113931821): LOW QUALITY PROTEIN: cAMP-dependent protein kinase catalytic subunit beta [K04345; EC 2.7.11.11]
- PPP3CB (113919467): serine/threonine-protein phosphatase 2B catalytic subunit beta isoform isoform X1 [K04348; EC 3.1.3.16]
- PPP3CC (113924138): serine/threonine-protein phosphatase 2B catalytic subunit gamma isoform isoform X1 [K04348; EC 3.1.3.16]
- PPP3CA (113924414): serine/threonine-protein phosphatase 2B catalytic subunit alpha isoform isoform X1 [K04348; EC 3.1.3.16]
- EGF (113925832): pro-epidermal growth factor isoform X1 [K04357]
- FGF7 (113908965): fibroblast growth factor 7 isoform X1 [K04358]
- FGF3 (113914420): fibroblast growth factor 3 [K04358]
- FGF4 (113915497): fibroblast growth factor 4 [K04358]
- FGF22 (113916693): fibroblast growth factor 22 isoform X1 [K04358]
- FGF9 (113919193): fibroblast growth factor 9 [K04358]
- FGF6 (113923116): fibroblast growth factor 6 [K04358]
- FGF8 (113923614): fibroblast growth factor 8 isoform X1 [K04358]
- FGF5 (113925034): fibroblast growth factor 5 isoform X1 [K04358]
- FGF17 (113925283): fibroblast growth factor 17 [K04358]
- FGF20 (113925708): fibroblast growth factor 20 [K04358]
- FGF18 (113929359): fibroblast growth factor 18 [K04358]
- FGF10 (113929889): fibroblast growth factor 10 [K04358]
- FGF16 (113931090): fibroblast growth factor 16 [K04358]
- PDGFA (113933137): platelet-derived growth factor subunit A isoform X1 [K04359]
- NTRK2 (113934282): BDNF/NT-3 growth factors receptor isoform X1 [K04360; EC 2.7.10.1]
- EGFR (113911010): epidermal growth factor receptor isoform X1 [K04361; EC 2.7.10.1]
- FGFR1 (113924319): fibroblast growth factor receptor 1 isoform X1 [K04362; EC 2.7.10.1]
- PDGFRA (113925340): platelet-derived growth factor receptor alpha [K04363; EC 2.7.10.1]
- NFATC1 (113926172): nuclear factor of activated T-cells, cytoplasmic 1 isoform X1 [K04446]
- CAMK2B (113911484): calcium/calmodulin-dependent protein kinase type II subunit beta isoform X1 [K04515; EC 2.7.11.17]
- CAMK2G (113921368): calcium/calmodulin-dependent protein kinase type II subunit gamma isoform X1 [K04515; EC 2.7.11.17]
- CAMK2D (113925843): calcium/calmodulin-dependent protein kinase type II subunit delta isoform X1 [K04515; EC 2.7.11.17]
- CAMK2A (113929050): calcium/calmodulin-dependent protein kinase type II subunit alpha isoform X1 [K04515; EC 2.7.11.17]
- GRM1 (113928053): metabotropic glutamate receptor 1 isoform X1 [K04603]
- GRM5 (113915273): metabotropic glutamate receptor 5 isoform X1 [K04604]
- GNAS (113936966): guanine nucleotide-binding protein G(s) subunit alpha isoforms XLas isoform X1 [K04632]
- 113936968: guanine nucleotide-binding protein G(s) subunit alpha [K04632]
- GNAL (113912327): guanine nucleotide-binding protein G(olf) subunit alpha isoform X1 [K04633]
- GNAQ (113934691): guanine nucleotide-binding protein G(q) subunit alpha [K04634]
- GNA11 (113917830): guanine nucleotide-binding protein subunit alpha-11 [K04635]
- GNA14 (113935080): guanine nucleotide-binding protein subunit alpha-14 [K04636]
- GNA15 (113918895): guanine nucleotide-binding protein subunit alpha-15 [K04637]
- SPHK2 (113935283): sphingosine kinase 2 isoform X1 [K04718; EC 2.7.1.91]
- SPHK1 (113939284): sphingosine kinase 1 isoform X1 [K04718; EC 2.7.1.91]
- CHRNA7 (113910465): LOW QUALITY PROTEIN: neuronal acetylcholine receptor subunit alpha-7 [K04809]
- CACNA1B (113934203): voltage-dependent N-type calcium channel subunit alpha-1B isoform X1 [K04849]
- CACNA1C (113921757): LOW QUALITY PROTEIN: voltage-dependent L-type calcium channel subunit alpha-1C [K04850]
- CACNA1D (113916795): voltage-dependent L-type calcium channel subunit alpha-1D isoform X2 [K04851]
- CACNA1E (113932169): voltage-dependent R-type calcium channel subunit alpha-1E isoform X1 [K04852]
- CACNA1F (113931031): voltage-dependent L-type calcium channel subunit alpha-1F isoform X1 [K04853]
- CACNA1G (113939343): voltage-dependent T-type calcium channel subunit alpha-1G isoform X1 [K04854]
- CACNA1H (113933160): voltage-dependent T-type calcium channel subunit alpha-1H isoform X1 [K04855]
- CACNA1I (113922869): voltage-dependent T-type calcium channel subunit alpha-1I [K04856]
- CACNA1S (113932406): voltage-dependent L-type calcium channel subunit alpha-1S [K04857]
- ITPR1 (113918169): inositol 1,4,5-trisphosphate receptor type 1 isoform X1 [K04958]
- ITPR2 (113921922): inositol 1,4,5-trisphosphate receptor type 2 isoform X1 [K04959]
- ITPR3 (113927035): inositol 1,4,5-trisphosphate receptor type 3 isoform X1 [K04960]
- RYR1 (113935520): LOW QUALITY PROTEIN: ryanodine receptor 1 [K04961]
- RYR2 (113919323): LOW QUALITY PROTEIN: ryanodine receptor 2 [K04962]
- RYR3 (113908736): ryanodine receptor 3 [K04963]
- MCOLN1 (113916523): mucolipin 1 [K04992]
- MCOLN2 (113929235): mucolipin 2 [K04993]
- MCOLN3 (113928032): mucolipin 3 [K04994]
- ERBB2 (113939823): receptor tyrosine-protein kinase erbB-2 [K05083; EC 2.7.10.1]
- ERBB3 (113921413): receptor tyrosine-protein kinase erbB-3 isoform X1 [K05084; EC 2.7.10.1]
- ERBB4 (113920155): receptor tyrosine-protein kinase erbB-4 isoform X1 [K05085; EC 2.7.10.1]
- PDGFRB (113929051): platelet-derived growth factor receptor beta isoform X1 [K05089; EC 2.7.10.1]
- FGFR2 (113922030): fibroblast growth factor receptor 2 isoform X1 [K05093; EC 2.7.10.1]
- FGFR3 (113925082): fibroblast growth factor receptor 3 isoform X1 [K05094; EC 2.7.10.1]
- FGFR4 (113929012): fibroblast growth factor receptor 4 [K05095; EC 2.7.10.1]
- FLT1 (113920594): vascular endothelial growth factor receptor 1 isoform X1 [K05096; EC 2.7.10.1]
- FLT4 (113929766): vascular endothelial growth factor receptor 3 isoform X1 [K05097; EC 2.7.10.1]
- KDR (113924698): vascular endothelial growth factor receptor 2 isoform X1 [K05098; EC 2.7.10.1]
- MET (113911366): hepatocyte growth factor receptor isoform X1 [K05099; EC 2.7.10.1]
- MST1R (113917318): macrophage-stimulating protein receptor isoform X1 [K05100; EC 2.7.10.1]
- NTRK3 (113909410): NT-3 growth factor receptor isoform X1 [K05101; EC 2.7.10.1]
- RET (113919740): proto-oncogene tyrosine-protein kinase receptor Ret isoform X1 [K05126; EC 2.7.10.1]
- GRIN1 (113934578): glutamate receptor ionotropic, NMDA 1 isoform X1 [K05208]
- GRIN2A (113933111): glutamate receptor ionotropic, NMDA 2A [K05209]
- GRIN2B (113921994): glutamate receptor ionotropic, NMDA 2B [K05210]
- GRIN2C (113939696): glutamate receptor ionotropic, NMDA 2C [K05211]
- GRIN2D (113936426): glutamate receptor ionotropic, NMDA 2D [K05212]
- GRIN3A (113934907): glutamate receptor ionotropic, NMDA 3A isoform X1 [K05213]
- GRIN3B (113917422): LOW QUALITY PROTEIN: glutamate receptor ionotropic, NMDA 3B [K05214]
- P2RX2 (113913178): P2X purinoceptor 2 [K05216]
- P2RX3 (113914246): P2X purinoceptor 3 [K05217]
- P2RX4 (113912956): P2X purinoceptor 4 [K05218]
- P2RX5 (113908214): P2X purinoceptor 5 [K05219]
- P2RX7 (113912954): P2X purinoceptor 7 [K05220]
- P2RX6 (113912808): P2X purinoceptor 6 [K05221]
- VEGFA (113927959): vascular endothelial growth factor A [K05448]
- VEGFC (113924071): vascular endothelial growth factor C isoform X1 [K05449]
- VEGFD (113931206): vascular endothelial growth factor D [K05449]
- PDGFC (113925050): platelet-derived growth factor C isoform X1 [K05450]
- GDNF (113929939): glial cell line-derived neurotrophic factor isoform X1 [K05452]
- HGF (113911759): hepatocyte growth factor isoform X1 [K05460]
- DRD5 (113925040): dopamine receptor D5 [K05840]
- SLC8A3 (113908565): solute carrier family 8 (sodium/calcium exchanger) [K05849]
- SLC8A2 (113936724): solute carrier family 8 (sodium/calcium exchanger) [K05849]
- SLC8A1 (113937189): solute carrier family 8 (sodium/calcium exchanger) [K05849]
- ATP2B2 (113916249): plasma membrane calcium-transporting ATPase 2 isoform X1 [K05850; EC 7.2.2.10]
- ATP2B1 (113921338): plasma membrane calcium-transporting ATPase 1 isoform X1 [K05850; EC 7.2.2.10]
- ATP2B3 (113931311): plasma membrane calcium-transporting ATPase 3 isoform X1 [K05850; EC 7.2.2.10]
- ATP2B4 (113932246): plasma membrane calcium-transporting ATPase 4 isoform X1 [K05850; EC 7.2.2.10]
- PLN (113927633): phospholamban [K05852]
- ATP2A2 (113912650): sarcoplasmic/endoplasmic reticulum calcium ATPase 2 [K05853; EC 7.2.2.10]
- ATP2A1 (113933138): sarcoplasmic/endoplasmic reticulum calcium ATPase 1 isoform X1 [K05853; EC 7.2.2.10]
- ATP2A3 (113939436): sarcoplasmic/endoplasmic reticulum calcium ATPase 3 isoform X1 [K05853; EC 7.2.2.10]
- PLCD3 (113908077): 1-phosphatidylinositol 4,5-bisphosphate phosphodiesterase delta-3 [K05857; EC 3.1.4.11]
- PLCD1 (113918521): 1-phosphatidylinositol 4,5-bisphosphate phosphodiesterase delta-1 isoform X1 [K05857; EC 3.1.4.11]
- PLCD4 (113919559): 1-phosphatidylinositol 4,5-bisphosphate phosphodiesterase delta-4 isoform X1 [K05857; EC 3.1.4.11]
- PLCB2 (113909205): 1-phosphatidylinositol 4,5-bisphosphate phosphodiesterase beta-2 isoform X1 [K05858; EC 3.1.4.11]
- PLCB3 (113915286): 1-phosphatidylinositol 4,5-bisphosphate phosphodiesterase beta-3 [K05858; EC 3.1.4.11]
- PLCB1 (113937245): 1-phosphatidylinositol 4,5-bisphosphate phosphodiesterase beta-1 isoform X1 [K05858; EC 3.1.4.11]
- PLCB4 (113937989): 1-phosphatidylinositol 4,5-bisphosphate phosphodiesterase beta-4 isoform X1 [K05858; EC 3.1.4.11]
- PLCG2 (113936075): 1-phosphatidylinositol 4,5-bisphosphate phosphodiesterase gamma-2 [K05859; EC 3.1.4.11]
- PLCE1 (113922859): 1-phosphatidylinositol 4,5-bisphosphate phosphodiesterase epsilon-1 isoform X2 [K05860; EC 3.1.4.11]
- PLCZ1 (113922509): 1-phosphatidylinositol 4,5-bisphosphate phosphodiesterase zeta-1 isoform X1 [K05861; EC 3.1.4.11]
- 113927034: voltage-dependent anion channel protein 1 [K05862]
- VDAC1 (113928933): voltage-dependent anion-selective channel protein 1 isoform X1 [K05862]
- 113933268: voltage-dependent anion channel protein 1 [K05862]
- 113924501: solute carrier family 25 (mitochondrial adenine nucleotide translocator), member 4/5/6/31 [K05863]
- SLC25A4 (113924817): ADP/ATP translocase 1 [K05863]
- SLC25A31 (113925955): ADP/ATP translocase 4 isoform X1 [K05863]
- SLC25A6 (113931264): ADP/ATP translocase 3 [K05863]
- SLC25A5 (113931446): ADP/ATP translocase 2 [K05863]
- 113933553: solute carrier family 25 (mitochondrial adenine nucleotide translocator), member 4/5/6/31 [K05863]
- TNNC1 (113917015): troponin C, slow skeletal and cardiac muscles [K05865]
- CAMK4 (113929737): calcium/calmodulin-dependent protein kinase type IV isoform X1 [K05869; EC 2.7.11.17]
- PTK2B (113924963): protein-tyrosine kinase 2-beta isoform X1 [K05871; EC 2.7.10.2]
- PPP3R2 (113934908): calcineurin subunit B type 2 [K06268]
- PPP3R1 (113937385): calcineurin subunit B type 1 [K06268]
- PHKA1 (113930574): phosphorylase b kinase regulatory subunit alpha, skeletal muscle isoform isoform X1 [K07190]
- PHKA2 (113930583): phosphorylase b kinase regulatory subunit alpha, liver isoform isoform X1 [K07190]
- PHKB (113936765): phosphorylase b kinase regulatory subunit beta isoform X1 [K07190]
- ADCY1 (113911474): adenylate cyclase type 1 [K08041; EC 4.6.1.1]
- ADCY2 (113929853): adenylate cyclase type 2 [K08042; EC 4.6.1.1]
- ADCY3 (113937275): adenylate cyclase type 3 isoform X1 [K08043; EC 4.6.1.1]
- ADCY4 (113908984): adenylate cyclase type 4 isoform X1 [K08044; EC 4.6.1.1]
- ADCY7 (113935770): adenylate cyclase type 7 isoform X1 [K08047; EC 4.6.1.1]
- ADCY8 (113934371): adenylate cyclase type 8 isoform X1 [K08048; EC 4.6.1.1]
- ADCY9 (113932237): adenylate cyclase type 9 [K08049; EC 4.6.1.1]
- TGFA (113938191): protransforming growth factor alpha isoform X1 [K08774]
- CAMK1 (113918357): calcium/calmodulin-dependent protein kinase type 1 isoform X1 [K08794; EC 2.7.11.17]
- CAMK1D (113921433): calcium/calmodulin-dependent protein kinase type 1D isoform X1 [K08794; EC 2.7.11.17]
- CAMK1G (113931742): calcium/calmodulin-dependent protein kinase type 1G isoform X1 [K08794; EC 2.7.11.17]
- PPIF (113923899): peptidyl-prolyl cis-trans isomerase F, mitochondrial isoform X1 [K09565; EC 5.2.1.8]
- TNNC2 (113937028): troponin C, skeletal muscle [K12042]
- NOS1 (113913115): nitric oxide synthase, brain [K13240; EC 1.14.13.39]
- NOS2 (113907948): nitric oxide synthase, inducible isoform X1 [K13241; EC 1.14.13.39]
- NOS3 (113911718): nitric oxide synthase, endothelial isoform X1 [K13242; EC 1.14.13.39]
- PDE1C (113912021): calcium/calmodulin-dependent 3',5'-cyclic nucleotide phosphodiesterase 1C isoform X1 [K13755; EC 3.1.4.17]
- PDE1A (113920737): calcium/calmodulin-dependent 3',5'-cyclic nucleotide phosphodiesterase 1A isoform X1 [K13755; EC 3.1.4.17]
- PDE1B (113921810): calcium/calmodulin-dependent 3',5'-cyclic nucleotide phosphodiesterase 1B isoform X1 [K13755; EC 3.1.4.17]
- TPCN2 (113914812): two pore calcium channel protein 2 [K14077]
- VDAC2 (113923387): voltage-dependent anion-selective channel protein 2 [K15040]
- 113922046: voltage-dependent anion channel protein 3 [K15041]
- VDAC3 (113925640): voltage-dependent anion-selective channel protein 3 isoform X1 [K15041]
- TFEB (113927221): transcription factor EB [K15590]
- ORAI1 (113912499): calcium release-activated calcium channel protein 1 [K16056]
- ORAI2 (113931853): calcium release-activated calcium channel protein 2 [K16057]
- ORAI3 (113933096): calcium release-activated calcium channel protein 3 [K16058]
- STIM1 (113914074): stromal interaction molecule 1 [K16059]
- VEGFB (113914350): vascular endothelial growth factor B isoform X1 [K16858]
- TPCN1 (113913128): two pore calcium channel protein 1 [K16896]
- NFATC2 (113938162): nuclear factor of activated T-cells, cytoplasmic 2 isoform X1 [K17332]
- NFATC3 (113935527): nuclear factor of activated T-cells, cytoplasmic 3 isoform X1 [K17333]
- NFATC4 (113910134): nuclear factor of activated T-cells, cytoplasmic 4 isoform X1 [K17334]
- PDGFB (113922743): platelet-derived growth factor subunit B isoform X1 [K17386]
- STIM2 (113924845): stromal interaction molecule 2 [K18196]
- FGF1 (113928886): fibroblast growth factor 1 isoform X1 [K18496]
- FGF2 (113925505): LOW QUALITY PROTEIN: fibroblast growth factor 2 [K18497]
- PRKCB (113932280): protein kinase C beta type isoform X1 [K19662; EC 2.7.11.13]
- PRKCG (113935801): protein kinase C gamma type isoform X1 [K19663; EC 2.7.11.13]
- MCU (113923487): calcium uniporter protein, mitochondrial isoform X1 [K20858]
- FGF23 (113922508): fibroblast growth factor 23 [K22428]
- FGF21 (113936764): fibroblast growth factor 21 [K22429]
- SLN (113914493): sarcolipin [K22642]
- MRLN (113923797): myoregulin [K22643]
- MST1 (113916813): hepatocyte growth factor-like protein [K23441]
- CASQ2 (113933282): calsequestrin 2 [K23445]
- TRDN (113926622): triadin [K23449]
- HRC (113936433): sarcoplasmic reticulum histidine-rich calcium-binding protein [K23450]
- CASQ1 (113932414): calsequestrin 1 [K23468]
- 113918646: another-regulin [K26467]
- ARLN (113925809): another-regulin [K26467]
- ERLN (113939610): endoregulin [K26468]
